MapMan bin: Protein homeostasis > ubiquitin-proteasome system > ubiquitin-fold protein deconjugation > ubiquitin deconjugation > UBP deubiquitinase activities > deubiquitinase (UBP3-4)
Species: Lolium perenne
Database: MapMan bin assignment (PLAZA 5.0)
Identifier: 19.2.3.1.1.2
Parent bin: Protein homeostasis > ubiquitin-proteasome system > ubiquitin-fold protein deconjugation > ubiquitin deconjugation > UBP deubiquitinase activities

Genes assigned to this bin (3):
- V3.Lp_chr2_0G21974
- V3.Lp_chr4_0G24766
- V3.Lp_chr4_0G20220
